# PS > lightreaction > other electron carrier (ox/red)

Organism: Physcomitrium patens
Source: MapMan bin assignment (MapMan 3, cosmoss V1.6)

Genes assigned to this bin (1):
- Pp1s52_90V6.1

Further genes annotated to more specific terms (22):
Pp1s131_154V6.1 Pp1s131_175V6.1 Pp1s138_35V6.2 Pp1s143_176V6.1 Pp1s143_177V6.1 Pp1s145_77V6.1 Pp1s146_120V6.1 Pp1s174_107V6.1 Pp1s253_8V6.1 Pp1s254_25V6.1 Pp1s26_46V6.1 Pp1s26_46V6.2 Pp1s27_130V6.1 Pp1s302_37V6.1 Pp1s36_1V6.1 Pp1s381_46V6.1 Pp1s3_520V6.1 Pp1s47_183V6.1 Pp1s4_215V6.1 Pp1s4_215V6.2 Pp1s5_380V6.1 Pp1s65_120V6.1

Identifier: 1.1.5
Parent bin: PS > lightreaction
Child terms with annotated genes: PS > lightreaction > other electron carrier (ox/red) > plastocyanin (3); PS > lightreaction > other electron carrier (ox/red) > ferredoxin (11); PS > lightreaction > other electron carrier (ox/red) > ferredoxin reductase (5); PS > lightreaction > other electron carrier (ox/red) > ferredoxin oxireductase (3)
